Organism: Rattus norvegicus

Receptors in cell-cell communication lists:
- [this ligand] (Leucine-rich repeat and fibronectin type-III domain-containing protein 5): listed by ConnectomeDB2025; inferred from the human pair; PMID 18227064
- Ptprd: listed by ConnectomeDB2025; inferred from the human pair; PMID 27225731
- Ptprf (Receptor-type tyrosine-protein phosphatase F): listed by ConnectomeDB2025; inferred from the human pair; PMID 27225731
- Ptprs (Receptor-type tyrosine-protein phosphatase S): listed by ConnectomeDB2025; inferred from the human pair; PMID 27225731

Ligand: Lrfn5
Protein name: Leucine-rich repeat and fibronectin type-III domain-containing protein 5